Aminoacyl-tRNA biosynthesis in unclassified Opitutae (metagenomic species pangenome msp_0465)
Subsystem of Gut microbiome atlas model msp_0465, a genome-scale metabolic model of unclassified Opitutae (metagenomic species pangenome msp_0465). It holds 17 reactions.
The model file names no subsystems; reactions are grouped by the subsystem or pathway that their identifiers have in BiGG, VMH, KEGG or MetaCyc, so a group may be only a fragment of its pathway.

reaction | equation | compartment | EC | gene rule | PMID
rxn06280: L-Tyrosine:tRNA(Tyr) ligase (AMP-forming) | ATP + H+ + L-Tyrosine + tRNA(Tyr) -> PPi + AMP + L-Tyrosyl-tRNA(Tyr) | cytosol | 6.1.1.1 | - | -
rxn06300: L-Alanine:tRNA(Ala) ligase (AMP-forming) | ATP + L-Alanine + H+ + tRNA(Ala) -> PPi + AMP + L-Alanyl-tRNA | cytosol | 6.1.1.7 | - | -
rxn06432: L-Arginine:tRNA(Arg) ligase (AMP-forming) | ATP + L-Arginine + H+ + tRNA(Arg) -> PPi + AMP + L-Arginyl-tRNA | cytosol | 6.1.1.19 | - | -
rxn06435: L-Cysteine:tRNA(Cys) ligase (AMP-forming) | ATP + H+ + L-Cysteine + tRNA(Cys) -> PPi + AMP + L-Cysteinyl-tRNA(Cys) | cytosol | 6.1.1.16 | - | -
rxn06437: L-Glutamine:tRNA(Gln) ligase (AMP-forming) | ATP + L-Glutamine + H+ + tRNA(Gln) -> PPi + AMP + Gln-tRNA(Gln) | cytosol | 6.1.1.18 | - | -
rxn06438: Glycine:tRNA(Gly) ligase (AMP-forming) | ATP + Glycine + H+ + tRNA(Gly) -> PPi + AMP + Glycyl-tRNA(Gly) | cytosol | 6.1.1.14 | - | -
rxn06439: L-Histidine:tRNA(His) ligase (AMP-forming) | ATP + H+ + L-Histidine + tRNA(His) -> PPi + AMP + L-Histidyl-tRNA(His) | cytosol | 6.1.1.21 | - | -
rxn06440: L-Isoleucine:tRNA(Ile) ligase (AMP-forming) | ATP + H+ + L-Isoleucine + tRNA(Ile) -> PPi + AMP + L-Isoleucyl-tRNA(Ile) | cytosol | 6.1.1.5 | - | -
rxn06441: L-Leucine:tRNA(Leu) ligase (AMP-forming) | ATP + H+ + L-Leucine + tRNA(Leu) -> PPi + AMP + L-Leucyl-tRNA | cytosol | 6.1.1.4 | - | -
rxn06443: L-Methionine:tRNAMet ligase (AMP-forming) | ATP + L-Methionine + H+ + tRNA(Met) -> PPi + AMP + L-Methionyl-tRNA | cytosol | 6.1.1.10 | - | -
rxn06444: L-Phenylalanine:tRNA(Ala) ligase (AMP-forming) | ATP + L-Phenylalanine + H+ + tRNA(Phe) -> PPi + AMP + L-Phenylalanyl-tRNA(Phe) | cytosol | 6.1.1.20 | - | -
rxn06445: L-Proline:tRNA(Pro) ligase (AMP-forming) | ATP + H+ + L-Proline + tRNA(Pro) -> PPi + AMP + L-Prolyl-tRNA(Pro) | cytosol | 6.1.1.15 | - | -
rxn06446: L-Serine:tRNA(Ser) ligase (AMP-forming) | ATP + L-Serine + tRNA(Ser) -> PPi + AMP + L-Seryl-tRNA(Ser) | cytosol | 6.1.1.11 | - | -
rxn06447: L-Threonine:tRNA(Thr) ligase (AMP-forming) | ATP + L-Threonine + tRNA(Thr) -> PPi + AMP + L-Threonyl-tRNA(Thr) | cytosol | 6.1.1.3 | - | -
rxn06448: L-Tryptophan -tRNA(Trp) ligase (AMP-forming) | ATP + L-Tryptophan + H+ + tRNA(Trp) -> PPi + AMP + L-Tryptophanyl-tRNA(Trp) | cytosol | 6.1.1.2 | - | -
rxn06449: L-Valine:tRNAVal ligase (AMP-forming) | ATP + H+ + L-Valine + tRNA(Val) -> PPi + AMP + L-Valyl-tRNA(Val) | cytosol | 6.1.1.9 | - | -
rxn06936: L-Aspartate:tRNA(Asp) ligase (AMP-forming) | ATP + L-Aspartate + H+ + tRNA(Asp) -> PPi + AMP + L-Aspartyl-tRNA(Asp) | cytosol | 6.1.1.12, 6.1.1.23 | - | -